Cell cycle organisation > mitosis and meiosis > chromosome segregation > kinetochore proteins > NDC80 outer kinetochore complex > component NUF2
Eragrostis curvula, MapMan bin assignment (PLAZA 5.0)

Identifier: 13.3.2.3.2.2
Parent bin: Cell cycle organisation > mitosis and meiosis > chromosome segregation > kinetochore proteins > NDC80 outer kinetochore complex

Genes assigned to this bin (2):
- EJB05_04373
- EJB05_04332
